A KEGG organism pathway
Organism: Phocoena sinus (vaquita) (Eukaryotes > Animals > Mammals > Artiodactyla)
Derived from the reference map by orthology, which does not show that the pathway is active here.

Interactions and regulation (reference wiring, genes placed by orthology):
* Key: -> activation, -| inhibition, => induced expression, =| repressed expression, --- binding, -+- dissociation, ..> indirect effect, -/- lost interaction, ... state change.
* ABL1/BCR -> GRB2; STAT5B/116745691 [STAT5A]
* ABL1/BCR -> the complex of CRKL/CRK + CBL; SHC1 group (SHC1, SHC2, SHC3, SHC4) (phosphorylation)
* ABL1/BCR ..> MYC
* the complex of CRKL/CRK + CBL -> PIK3CD group (PIK3CD, PIK3CB, PIK3CA, PIK3R1, PIK3R2, 116742613 [PIK3R1_2_3])
* PIK3CD group is linked to AKT2/AKT1/AKT3 via Phosphatidylinositol-3,4,5-trisphosphate
* AKT2/AKT1/AKT3 -> CHUK/IKBKB/IKBKG; MDM2 (phosphorylation)
* AKT2/AKT1/AKT3 -| BAD; CDKN1B (phosphorylation)
* BAD -| BCL2L1
* CHUK/IKBKB/IKBKG phosphorylates NFKBIA
* MDM2 -| TP53
* GRB2 -> GAB2; SOS2/SOS1
* GAB2 -> PIK3CD group; PTPN11/116744012 [PTPN11]
* SOS2/SOS1 -> HRAS group (HRAS, KRAS, NRAS, 116751649 [HRAS])
* HRAS group -> BRAF/RAF1/ARAF
* BRAF/RAF1/ARAF -> MAP2K1/MAP2K2 (phosphorylation)
* MAP2K1/MAP2K2 -> MAPK1/MAPK3 (phosphorylation)
* STAT5B/116745691 [STAT5A] => BCL2L1
* NFKB1/RELA -+- NFKBIA
* CDKN2A -/- MDM2
* TP53 => CDKN1A
* CDKN1A -| the complex of CDK4/CDK6 + CCND1
* the complex of CDK4/CDK6 + CCND1 phosphorylates RB1
* CDKN2A -/- the complex of CDK4/CDK6 + CCND1
* TP53 -/- CDKN1A; GADD45A/GADD45B/GADD45G; BAX; BAK1; DDB2; POLK
* E2F1/E2F2/E2F3 -+- RB1
* TGFB1/TGFB2/TGFB3 -> the complex of TGFBR2 + TGFBR1
* the complex of TGFBR2 + TGFBR1 -> SMAD3 (phosphorylation)
* SMAD4 --- SMAD3
* MECOM -> the complex of HDAC1/HDAC2/116751354 [HDAC1_2] + CTBP2/CTBP1/116743298 [CTBP]
* MECOM/RUNX1 -> the complex of HDAC1/HDAC2/116751354 [HDAC1_2] + CTBP2/CTBP1/116743298 [CTBP]

Genes:
* PIK3CD (116751286): phosphatidylinositol 4,5-bisphosphate 3-kinase catalytic subunit delta isoform isoform X1 [K00922; EC 2.7.1.153]
* PIK3CB (116752953): phosphatidylinositol 4,5-bisphosphate 3-kinase catalytic subunit beta isoform isoform X1 [K00922; EC 2.7.1.153]
* PIK3CA (116752990): phosphatidylinositol 4,5-bisphosphate 3-kinase catalytic subunit alpha isoform [K00922; EC 2.7.1.153]
* CDK4 (116760381): cyclin-dependent kinase 4 isoform X1 [K02089; EC 2.7.11.22]
* CDK6 (116759522): cyclin-dependent kinase 6 [K02091; EC 2.7.11.22]
* BAD (116758242): bcl2-associated agonist of cell death [K02158]
* BAX (116744670): apoptosis regulator BAX isoform X1 [K02159]
* NFKB1 (116754222): nuclear factor NF-kappa-B p105 subunit isoform X1 [K02580]
* 116742613: phosphoinositide-3-kinase regulatory subunit alpha/beta/delta [K02649]
* PIK3R1 (116750604): phosphatidylinositol 3-kinase regulatory subunit alpha isoform X1 [K02649]
* PIK3R2 (116751944): phosphatidylinositol 3-kinase regulatory subunit beta [K02649]
* 116751649: uncharacterized protein LOC116751649 [K02833]
* HRAS (116757893): GTPase HRas isoform X1 [K02833]
* SOS2 (116747062): son of sevenless homolog 2 [K03099]
* SOS1 (116764289): son of sevenless homolog 1 isoform X1 [K03099]
* POLK (116750717): DNA polymerase kappa [K03511; EC 2.7.7.7]
* GRB2 (116746378): growth factor receptor-bound protein 2 [K04364]
* BRAF (116759212): serine/threonine-protein kinase B-raf isoform X1 [K04365; EC 2.7.11.1]
* RAF1 (116761625): RAF proto-oncogene serine/threonine-protein kinase isoform X1 [K04366; EC 2.7.11.1]
* MAP2K1 (116747589): LOW QUALITY PROTEIN: dual specificity mitogen-activated protein kinase kinase 1 [K04368; EC 2.7.12.2]
* MAP2K2 (116751189): dual specificity mitogen-activated protein kinase kinase 2 [K04369; EC 2.7.12.2]
* MAPK1 (116738910): mitogen-activated protein kinase 1 [K04371; EC 2.7.11.24]
* MAPK3 (116740620): mitogen-activated protein kinase 3 isoform X1 [K04371; EC 2.7.11.24]
* MYC (116742545): myc proto-oncogene protein [K04377]
* TGFBR2 (116761798): TGF-beta receptor type-2 [K04388; EC 2.7.11.30]
* GADD45A (116740948): growth arrest and DNA damage-inducible protein GADD45 alpha isoform X1 [K04402]
* GADD45B (116752262): growth arrest and DNA damage-inducible protein GADD45 beta [K04402]
* GADD45G (116756129): growth arrest and DNA damage-inducible protein GADD45 gamma [K04402]
* CRKL (116738862): crk-like protein [K04438]
* CRK (116745432): adapter molecule crk isoform X1 [K04438]
* TP53 (116745739): cellular tumor antigen p53 [K04451]
* AKT2 (116743673): RAC-beta serine/threonine-protein kinase [K04456; EC 2.7.11.1]
* AKT1 (116748950): RAC-alpha serine/threonine-protein kinase isoform X1 [K04456; EC 2.7.11.1]
* AKT3 (116759669): RAC-gamma serine/threonine-protein kinase isoform X1 [K04456; EC 2.7.11.1]
* MECOM (116752976): histone-lysine N-methyltransferase MECOM isoform X1 [K04462; EC 2.1.1.367]
* CHUK (116741676): inhibitor of nuclear factor kappa-B kinase subunit alpha isoform X1 [K04467; EC 2.7.11.10]
* CTBP2 (116741193): C-terminal-binding protein 2 isoform X1 [K04496; EC 1.1.1.428]
* 116743298: C-terminal-binding protein 2-like isoform X1 [K04496; EC 1.1.1.428]
* CTBP1 (116754335): C-terminal-binding protein 1 isoform X1 [K04496; EC 1.1.1.428]
* SMAD4 (116764896): mothers against decapentaplegic homolog 4 [K04501]
* CCND1 (116757387): G1/S-specific cyclin-D1 isoform X1 [K04503]
* BCL2L1 (116739841): bcl-2-like protein 1 isoform X1 [K04570]
* TGFBR1 (116755848): TGF-beta receptor type-1 isoform X1 [K04674; EC 2.7.11.30]
* CBL (116757571): E3 ubiquitin-protein ligase CBL [K04707; EC 2.3.2.27]
* NFKBIA (116749797): NF-kappa-B inhibitor alpha [K04734]
* RELA (116758150): transcription factor p65 isoform X1 [K04735]
* 116751354: LOW QUALITY PROTEIN: histone deacetylase 2-like [K06067; EC 3.5.1.98]
* HDAC1 (116760913): histone deacetylase 1 isoform X1 [K06067; EC 3.5.1.98]
* HDAC2 (116763598): histone deacetylase 2 isoform X1 [K06067; EC 3.5.1.98]
* SHC1 (116740554): SHC-transforming protein 1 isoform X1 [K06279]
* RB1 (116743055): retinoblastoma-associated protein [K06618]
* ABL1 (116755284): tyrosine-protein kinase ABL1 isoform X1 [K06619; EC 2.7.10.2]
* E2F3 (116762281): transcription factor E2F3 isoform X1 [K06620]
* CDKN2A (116756160): cyclin-dependent kinase inhibitor 2A isoform X1 [K06621]
* CDKN1B (116760537): cyclin-dependent kinase inhibitor 1B [K06624]
* CDKN1A (116762584): cyclin-dependent kinase inhibitor 1 isoform X1 [K06625]
* MDM2 (116760130): E3 ubiquitin-protein ligase Mdm2 isoform X1 [K06643; EC 2.3.2.27]
* IKBKB (116746707): inhibitor of nuclear factor kappa-B kinase subunit beta isoform X1 [K07209; EC 2.7.11.10]
* IKBKG (116747398): NF-kappa-B essential modulator isoform X1 [K07210]
* 116744012: tyrosine-protein phosphatase non-receptor type 11-like isoform X1 [K07293; EC 3.1.3.48]
* PTPN11 (116765123): tyrosine-protein phosphatase non-receptor type 11 isoform X1 [K07293; EC 3.1.3.48]
* KRAS (116760326): GTPase KRas isoform X1 [K07827]
* NRAS (116739088): GTPase NRas [K07828]
* GAB2 (116757591): GRB2-associated-binding protein 2 [K08091]
* RUNX1 (116752916): runt-related transcription factor 1 isoform X1 [K08367]
* ARAF (116747370): serine/threonine-protein kinase A-Raf isoform X1 [K08845; EC 2.7.11.1]
* BCR (116738728): breakpoint cluster region protein isoform X1 [K08878; EC 2.7.11.1]
* E2F2 (116748863): transcription factor E2F2 isoform X1 [K09389]
* DDB2 (116757742): DNA damage-binding protein 2 isoform X1 [K10140]
* 116745691: signal transducer and activator of transcription 5A isoform X1 [K11223]
* STAT5B (116745059): signal transducer and activator of transcription 5B isoform X1 [K11224]
* TGFB1 (116743550): transforming growth factor beta-1 proprotein isoform X1 [K13375]
* TGFB2 (116747679): transforming growth factor beta-2 proprotein isoform X1 [K13376]
* TGFB3 (116749145): transforming growth factor beta-3 proprotein [K13377]
* BAK1 (116762061): bcl-2 homologous antagonist/killer isoform X1 [K14021]
* SHC2 (116751918): SHC-transforming protein 2 isoform X1 [K17447]
* SHC3 (116755660): SHC-transforming protein 3 [K17448]
* SHC4 (116749591): SHC-transforming protein 4 isoform X1 [K17449]
* E2F1 (116740076): transcription factor E2F1 [K17454]
* SMAD3 (116749508): mothers against decapentaplegic homolog 3 isoform X1 [K23605]

The pathway described above: Chronic myeloid leukemia - Phocoena sinus (vaquita)
KEGG pathway psiu05220
Class: Human Diseases > Cancer: specific types

Chronic myeloid leukemia (CML) is a clonal myeloproliferative disorder of a pluripotent stem cell. The natural history of CML has a triphasic clinical course comprising of an initial chronic phase (CP), which is characterized by expansion of functionally normal myeloid cells, followed by an accelerated phase (AP) and finally a more aggressive blast phase (BP), with loss of terminal differentiation capacity. On the cellular level, CML is associated with a specific chromosome abnormality, the t(9; 22) reciprocal translocation that forms the Philadelphia (Ph) chromosome. The Ph chromosome is the result of a molecular rearrangement between the c-ABL proto-oncogene on chromosome 9 and the BCR (breakpoint cluster region) gene on chromosome 22. The BCR/ABL fusion gene encodes p210 BCR/ABL, an oncoprotein, which, unlike the normal p145 c-Abl, has constitutive tyrosine kinase activity and is predominantly localized in the cytoplasm. While fusion of c-ABL and BCR is believed to be the primary cause of the chronic phase of CML, progression to blast crisis requires other molecular changes. Common secondary abnormalities include mutations in TP53, RB, and p16/INK4A, or overexpression of genes such as EVI1. Additional chromosome translocations are also observed,such as t(3;21)(q26;q22), which generates AML1-EVI1.
